Other glycan degradation - Thermosipho africanus
KEGG pathway taf00511
Organism: Thermosipho africanus (Prokaryotes > Bacteria > Thermotogota > Thermosipho)
Derived from the reference map by orthology, which does not show that the pathway is active here.
Class: Metabolism > Glycan biosynthesis and metabolism

## Genes
THA_1578: beta-galactosidase [K01190; EC 3.2.1.23]
THA_775: beta-galactosidase [K01190; EC 3.2.1.23]
THA_1479: N-acetyl-beta-hexosaminidase [K12373; EC 3.2.1.52]
THA_1290: alpha-mannosidase [K01191; EC 3.2.1.24]
